Polypeptide chain elongation in Anaerobutyricum hallii

Class: Protein biosynthesis. Proteins placed by automatic annotation (unreviewed entries).

Other members. Genes: efp (DW833_07395, A0A174GAS1), efp (EHLA_1988, A0A285PSN2)
